Pathway: Phosphonate and phosphinate metabolism - Erwinia pyri
KEGG pathway epi00440
Organism: Erwinia pyri (Prokaryotes > Bacteria > Enterobacteria > Erwinia)
Projected from a reference pathway through KEGG orthologs, so not all of it need apply to this organism.
Class: Metabolism > Metabolism of other amino acids

Natural products containing carbon-phosphorous bonds, so-called C-P compounds, are derivatives of phosphonate and phosphinate with substitution of alkyl group for hydrogen of phosphorus-hydrogen bonds. C-P compounds have been found in many organisms, but only protists and bacteria, mostly Actinobacteria, have biosynthetic capacity. A common reaction in the biosynthetic pathway is C-P bond forming reaction from phosphoenolpyruvate (PEP) to phosphonopyruvate (PnPy) catalyzed by PEP phosphomutase. 2-Aminoethylphosphonate (AEP) is the most abundant C-P compound in the natural world. AEP derivatives include phosphonoprotein, phosphonoglycan, and phosphonolipid. Other known C-P compounds are bioactive substances used in medicine (antibiotics) and agriculture (herbicide) such as fosfomycin, FR-33289, rhizocticin, and bialaphos.

Reactions
- Methylphosphonate => alpha-D-Ribose 1-methylphosphonate 5-triphosphate. ATP + Methylphosphonate <=> alpha-D-Ribose 1-methylphosphonate 5-triphosphate + Adenine (R10185, EC 2.7.8.37). Catalysed by alpha-D-ribose 1-methylphosphonate 5-triphosphate synthase subunit PhnL: phnL (Q3V30_08165); alpha-D-ribose 1-methylphosphonate 5-triphosphate synthase subunit PhnI: Q3V30_08150; alpha-D-ribose 1-methylphosphonate 5-triphosphate synthase subunit PhnH: phnH (Q3V30_08145); alpha-D-ribose 1-methylphosphonate 5-triphosphate synthase subunit PhnG: phnG (Q3V30_08140).
- alpha-D-Ribose 1-methylphosphonate 5-triphosphate => alpha-D-Ribose 1-methylphosphonate 5-phosphate. alpha-D-Ribose 1-methylphosphonate 5-triphosphate + H2O <=> alpha-D-Ribose 1-methylphosphonate 5-phosphate + Diphosphate (R10186, EC 3.6.1.63). Catalysed by alpha-D-ribose 1-methylphosphonate 5-triphosphate diphosphatase: phnM (Q3V30_08170).
- alpha-D-Ribose 1-methylphosphonate 5-phosphate => Methane + alpha-D-Ribose 1,2-cyclic phosphate 5-phosphate. alpha-D-Ribose 1-methylphosphonate 5-phosphate + S-Adenosyl-L-methionine + Reduced acceptor <=> alpha-D-Ribose 1,2-cyclic phosphate 5-phosphate + Methane + L-Methionine + 5'-Deoxyadenosine + Acceptor (R10204, EC 4.7.1.1). Catalysed by alpha-D-ribose 1-methylphosphonate 5-phosphate C-P lyase: Q3V30_08155.
- alpha-D-Ribose 1,2-cyclic phosphate 5-phosphate => D-Ribose 1,5-bisphosphate. alpha-D-Ribose 1,2-cyclic phosphate 5-phosphate + H2O <=> D-Ribose 1,5-bisphosphate (R10205, EC 3.1.4.55). Catalysed by phosphoribosyl 1,2-cyclic phosphate phosphodiesterase: phnP (Q3V30_08180).
